D-alanine biosynthesis in Tessaracoccus flavus

Class: Amino-acid biosynthesis. Proteins placed by automatic annotation (unreviewed entries).

Sub-pathway: D-alanine from L-alanine
Step 1 of 1: alanine racemase (EC 5.1.1.1). Genes: RPIT_00370 (A0A1Q2CBH7)
  L-alanine = D-alanine [RHEA:20249]
